Fatty Acid Degradation in unclassified Ruminococcus (metagenomic species pangenome msp_0420)
Subsystem of Gut microbiome atlas model msp_0420, a genome-scale metabolic model of unclassified Ruminococcus (metagenomic species pangenome msp_0420). It holds 3 reactions.
The model file names no subsystems; reactions are grouped by the subsystem or pathway that their identifiers have in BiGG, VMH, KEGG or MetaCyc, so a group may be only a fragment of its pathway.

reaction | equation | compartment | EC | gene rule | PMID
(S)-3-Hydroxybutanoyl-CoA hydro-lyase | (S)-3-Hydroxybutyryl-CoA ⇌ H2O + Crotonyl-CoA | cytosol | 4.2.1.17 | - | -
primary_alcohol:NAD+ oxidoreductase | NADH + H+ + RCHO → NAD + 1-Alcohol | cytosol | 1.1.1.1, 1.1.1.71 | - | -
Rubredoxin:NAD+ oxidoreductase | NAD + Reduced rubredoxin ⇌ NADH + H+ + Oxidized rubredoxin | cytosol | 1.18.1.1, 1.18.1.4 | - | -